Organism: Eucalyptus grandis
Source: EgrandisCyc enzyme list, placed on PMN pathways by enzyme name (computationally predicted pathway/genome database)

Steps:
1. D-ribulose 5-phosphate => aldehydo-D-arabinose 5-phosphate (EC 5.3.1.13)
   enzyme: D-arabinose 5-phosphate isomerase, encoded by Eucgr.K03257
2. aldehydo-D-arabinose 5-phosphate <=> D-arabinofuranose 5-phosphate (spontaneous)
3. D-arabinofuranose 5-phosphate + H2O + phosphoenolpyruvate => 3-deoxy-D-manno-octulosonate 8-phosphate + phosphate (EC 2.5.1.55)
   enzyme: 3-deoxy-D-manno-octulosonate 8-phosphate synthase, encoded by Eucgr.K01360
4. 3-deoxy-D-manno-octulosonate 8-phosphate + H2O => 3-deoxy-α-D-manno-2-octulosonate + phosphate (EC 3.1.3.45)
   no enzyme is linked to this step in the database
5. 3-deoxy-α-D-manno-2-octulosonate + CTP => CMP-3-deoxy-β-D-manno-octulosonate + diphosphate (EC 2.7.7.38)
   enzyme: 3-deoxy-manno-octulosonate cytidylyltransferase, encoded by Eucgr.F01114, Eucgr.F01118

Genes (4): Eucgr.K03257, Eucgr.K01360, Eucgr.F01114, Eucgr.F01118

The pathway described above is: CMP-3-deoxy-D-manno-octulosonate biosynthesis

Identifier: PWY-1269
Synonyms: CMP-Kdo biosynthesis I
Pathway class: CMP-3-deoxy-D-manno-octulosonate Biosynthesis
Linked pathways: CMP-3-deoxy-β-D-manno-octulosonate -> Kdo transfer to lipid IVA I
Evidence in the reference record: experimental

Summary (from the reference record of this pathway):
This pathway is almost identical to CMP-KDO biosynthesis II (from D-arabinose 5-phosphate), were it not for the first step (D-arabinose 5-phosphate ← D-ribulose 5-phosphate) which has not been shown to exist in plants yet. The existence of a potential arabinose 5-phosphate isomerase has however been postulated, and a gene sharing sequence homology with the E. coli gene (kdsD) encoding this enzyme has been brought forward [PMID 15070398].
